AMP biosynthesis via salvage pathway in Mobiluncus mulieris ATCC 35239

Class: Purine metabolism. Proteins placed by automatic annotation (unreviewed entries).

Sub-pathway: AMP from ADP
Step 1 of 1: adenylate kinase (EC 2.7.4.3). Genes: adk (HMPREF0580_2232, E0QTL7)
  AMP + ATP = 2 ADP [RHEA:12973]

Sub-pathway: AMP from adenine
Step 1 of 1: adenine phosphoribosyltransferase (EC 2.4.2.7). Genes: apt (HMPREF0580_1551, E0QRN6)
  AMP + diphosphate = 5-phospho-alpha-D-ribose 1-diphosphate + adenine [RHEA:16609]
